MapMan bin: Multi-process regulation > circadian clock system > morning element regulation
Species: Acer truncatum
Database: MapMan bin assignment (PLAZA 5.0)
Identifier: 27.1.5
Parent bin: Multi-process regulation > circadian clock system
Child terms with annotated genes: Multi-process regulation > circadian clock system > morning element regulation > activation factor (LWD) (1); Multi-process regulation > circadian clock system > morning element regulation > activation factor (TCP20) (2); Multi-process regulation > circadian clock system > morning element regulation > repression factor (CHE) (1); Multi-process regulation > circadian clock system > morning element regulation > repression factor (TZP) (1)

Multi-process regulation > circadian clock system > morning element regulation > activation factor (LWD) (1):
Atru.chr6.2741

Multi-process regulation > circadian clock system > morning element regulation > activation factor (TCP20) (2):
Atru.chr11.2373, Atru.chr6.2597

Multi-process regulation > circadian clock system > morning element regulation > repression factor (CHE) (1):
Atru.chr11.1115

Multi-process regulation > circadian clock system > morning element regulation > repression factor (TZP) (1):
Atru.chr4.2229
